Organism: Enterobacter genomosp. O. Proteins placed by automatic annotation (unreviewed entries).

Member: anhydro-N-acetylmuramic acid kinase (EC 2.7.1.170). Genes: anmK (AWI28_23460, A0A0X4EEM9)
  1,6-anhydro-N-acetyl-beta-muramate + ATP + H2O = N-acetyl-D-muramate 6-phosphate + ADP + H(+) [RHEA:24952]
Member: N-acetylmuramic acid 6-phosphate etherase (EC 4.2.1.126). Genes: murQ (AWI28_22325, A0A0X4EHD1)
  N-acetyl-D-muramate 6-phosphate + H2O = N-acetyl-D-glucosamine 6-phosphate + (R)-lactate [RHEA:26410]

Pathway: 1,6-anhydro-N-acetylmuramate degradation (amino-sugar metabolism) in Enterobacter genomosp. O.
